# Secondary metabolism > terpenoids > mevalonate pathway > phosphomevalonate kinase

Organism: Brachypodium distachyon
Source: MapMan bin assignment (PLAZA 5.0)

Genes assigned to this bin (1):
- LOC100834541 (phosphomevalonate kinase, peroxisomal)

Identifier: 9.1.1.5
Parent bin: Secondary metabolism > terpenoids > mevalonate pathway
